# RNA processing > organelle machinery > RNA modification > C-to-U RNA editing > PPR-type RNA editing factor activities > RNA editing factor (POCO)

Organism: Triticum dicoccoides
Source: MapMan bin assignment (PLAZA 5.0)

Genes assigned to this bin (2):
- LOC119268029 (pentatricopeptide repeat-containing protein At1g80270, mitochondrial-like)
- LOC119275892 (pentatricopeptide repeat-containing protein At1g80270, mitochondrial-like)

Identifier: 16.11.3.3.4.20
Parent bin: RNA processing > organelle machinery > RNA modification > C-to-U RNA editing > PPR-type RNA editing factor activities
